A KEGG organism pathway
Organism: Streptococcus tangpeifui (Prokaryotes > Bacteria > Bacilli > Streptococcus)
The steps and any description are KEGG's general ones. This genome's genes are matched to them by orthology.
Only part of this genome's gene assignments is listed here.

## Genes
dnaK (ACFSN5_00895): molecular chaperone DnaK [K04043]
groL (ACFSN5_09480): chaperonin GroEL [K04077; EC 5.6.1.7]

The pathway described above: Integrated stress response (ISR) signaling pathway - Streptococcus tangpeifui
KEGG pathway stag04156
Class: Cellular Processes > Cell growth and death
